Vitamin digestion and absorption - Temnothorax americanus
KEGG pathway tame04977
Organism: Temnothorax americanus (Eukaryotes > Animals > Insects > Hymenoptera)
Derived from the reference map by orthology, which does not show that the pathway is active here.
Only part of this genome's gene assignments is listed here.
Class: Organismal Systems > Digestive system

[Interactions and regulation (reference wiring, genes placed by orthology)]
  Cubn binds 143900892 [AMN].
  Cyanocobalamin/Methylcobalamin/Cobamide coenzyme binds Cubn.

[Genes]
  Mrp (143895295): ATP-binding cassette, subfamily C (CFTR/MRP), member 1 [K05665; EC 7.6.2.3]
  Dsb (143897816): scavenger receptor class B, member 1 [K13885]
  143899611: scavenger receptor class B, member 1 [K13885]
  143901842: pancreatic triacylglycerol lipase [K14073; EC 3.1.1.3]
  143900282: solute carrier family 23 (nucleobase transporter), member 1 [K14611]
  143899551: MFS transporter, PCFT/HCP family, solute carrier family 46 (folate transporter), member 1 [K14613]
  Cubn (143904927): cubilin [K14616]
  143897508: phospholipase B1, membrane-associated [K14621; EC 3.1.1.4, 3.1.1.5]
  143900892: protein amnionless [K18259]
